Glycogen biosynthesis in Muntiacus muntjak

Class: Glycan biosynthesis. Proteins placed by automatic annotation (unreviewed entries).

Member: glycogen(starch) synthase (EC 2.4.1.11). Genes: FD754_011329 (A0A5N3VBJ2), FD754_012593 (A0A5N3VI02)
  [(1->4)-alpha-D-glucosyl](n) + UDP-alpha-D-glucose = [(1->4)-alpha-D-glucosyl](n+1) + UDP + H(+) [RHEA:18549]
Member: UTP--glucose-1-phosphate uridylyltransferase (EC 2.7.7.9). Genes: FD754_002397 (A0A5N3W9A0)
  alpha-D-glucose 1-phosphate + UTP + H(+) = UDP-alpha-D-glucose + diphosphate [RHEA:19889]
